RrC5542_p2 targets
Raphanus raphanistrum, PlantRegMap

Method: promoter scan with the factor's binding motif, no further support

Genes with the motif in their promoter (358):
RrC47420_p1, RrC5047_p1, RrC396_p2, RrC14588_p2, RrC124_p7, RrC36896_p1, RrC13544_p1, RrC6_p3, RrC3600_p3, RrC12141_p2, RrC955_p1, RrC3062_p1, RrC1510_p5, RrC4716_p6, RrC3770_p2, RrC191_p4, RrC880_p7, RrC4349_p2, RrC1263_p5, RrC3016_p1, RrC7420_p1, RrC9002_p2, RrC15520_p2, RrC9422_p1, RrC5144_p3,
RrC11488_p2, RrC2226_p1, RrC1678_p3, RrC6546_p1, RrC18477_p1, RrC392_p5, RrC7408_p1, RrC1005_p3, RrC4594_p2, RrC10785_p2, RrC2831_p2, RrC3438_p4, RrC481_p1, RrC1932_p2, RrC17640_p2, RrC4833_p1, RrC852_p7, RrC344_p6, RrC5298_p1, RrC6598_p2, RrC5376_p1, RrC8837_p1, RrC8072_p2, RrC51249_p1, RrC10417_p1,
RrC20507_p1, RrC7193_p1, RrC5179_p2, RrC6850_p1, RrC2908_p3, RrC10105_p1, RrC3455_p2, RrC21564_p1, RrC1656_p1, RrC109_p1, RrC39983_p1, RrC23331_p1, RrC4687_p2, RrC14206_p1, RrC1898_p2, RrC2365_p3, RrC349_p5, RrC19553_p1, RrC8837_p2, RrC43025_p1, RrC3511_p2, RrC3395_p6, RrC6779_p2, RrC32809_p1, RrC13310_p3,
RrC7781_p2, RrC17475_p1, RrC4936_p1, RrC3336_p2, RrC5260_p5, RrC2030_p2, RrC3435_p1, RrC9769_p1, RrC7815_p1, RrC1130_p2, RrC314_p2, RrC918_p3, RrC27744_p1, RrC500_p2, RrC10393_p1, RrC1111_p8, RrC18294_p1, RrC515_p4, RrC5983_p1, RrC16566_p1, RrC4663_p4, RrC4553_p3, RrC37204_p1, RrC4424_p3, RrC5663_p3,
RrC9005_p1, RrC26428_p1, RrC1822_p6, RrC894_p8, RrC6462_p2, RrC7780_p2, RrC1508_p5, RrC130_p1, RrC2587_p3, RrC6471_p1, RrC16007_p2, RrC8206_p2, RrC1629_p1, RrC3653_p2, RrC20810_p1, RrC5285_p3, RrC13244_p2, RrC13349_p1, RrC6004_p1, RrC990_p2, RrC5332_p2, RrC5077_p2, RrC332_p2, RrC10274_p1, RrC10436_p1,
RrC1564_p5, RrC46375_p1, RrC2580_p2, RrC1389_p5, RrC14290_p1, RrC3820_p3, RrC545_p2, RrC10070_p2, RrC2823_p4, RrC7423_p2, RrC316_p5, RrC3907_p2, RrC826_p6, RrC26193_p1, RrC34_p1, RrC7639_p1, RrC4845_p1, RrC63_p7, RrC2128_p1, RrC3069_p1, RrC814_p5, RrC11200_p3, RrC25613_p1, RrC10143_p1, RrC12975_p1,
RrC471_p8, RrC85_p14, RrC13710_p1, RrC6138_p2, RrC10872_p1, RrC20569_p1, RrC16156_p1, RrC11267_p2, RrC4395_p3, RrC17200_p1, RrC350_p1, RrC1303_p6, RrC15090_p1, RrC9710_p1, RrC3281_p2, RrC16766_p1, RrC7153_p2, RrC971_p1, RrC737_p9, RrC1813_p2, RrC2179_p3, RrC3673_p3, RrC1252_p3, RrC8326_p1, RrC786_p7,
RrC590_p3, RrC3916_p1, RrC471_p2, RrC12131_p1, RrC9418_p2, RrC5498_p1, RrC3227_p2, RrC6252_p1, RrC15651_p1, RrC5813_p1, RrC1485_p1, RrC6308_p1, RrC2060_p4, RrC2646_p4, RrC8606_p1, RrC14097_p1, RrC24691_p1, RrC3537_p3, RrC39259_p1, RrC440_p1, RrC18132_p2, RrC21140_p1, RrC788_p3, RrC2179_p2, RrC2550_p1,
RrC8278_p2, RrC878_p2, RrC412_p9, RrC15916_p1, RrC123_p1, RrC1424_p3, RrC7568_p2, RrC13936_p1, RrC6037_p1, RrC1431_p5, RrC1373_p3, RrC2760_p1, RrC38530_p1, RrC973_p9, RrC53640_p1, RrC13959_p1, RrC5569_p1, RrC15111_p1, RrC933_p5, RrC32712_p1, RrC5095_p1, RrC342_p7, RrC41836_p1, RrC2362_p1, RrC12600_p2,
RrC4120_p1, RrC575_p6, RrC28373_p1, RrC4586_p1, RrC4502_p1, RrC7707_p1, RrC4787_p1, RrC1849_p3, RrC880_p4, RrC2935_p2, RrC3984_p4, RrC14520_p2, RrC4564_p2, RrC543_p3, RrC14174_p1, RrC3019_p2, RrC721_p2, RrC18462_p1, RrC11581_p1, RrC2011_p6, RrC6454_p1, RrC272_p7, RrC7283_p3, RrC993_p6, RrC2993_p2,
RrC8627_p1, RrC7516_p2, RrC3103_p3, RrC6482_p2, RrC9023_p1, RrC407_p10, RrC15107_p1, RrC63612_p1, RrC5116_p1, RrC2266_p3, RrC63_p13, RrC369_p3, RrC6843_p3, RrC6579_p2, RrC11678_p3, RrC36_p3, RrC1271_p4, RrC1742_p7, RrC5978_p1, RrC973_p3, RrC1758_p1, RrC7141_p3, RrC13954_p1, RrC5880_p1, RrC33961_p1,
RrC4163_p2, RrC5027_p2, RrC33952_p1, RrC5829_p1, RrC20249_p1, RrC1519_p6, RrC11785_p1, RrC3906_p2, RrC8527_p2, RrC1595_p4, RrC25968_p1, RrC6895_p2, RrC213_p2, RrC4092_p1, RrC1739_p4, RrC25521_p2, RrC12598_p1, RrC8792_p1, RrC6028_p2, RrC4344_p2, RrC1853_p8, RrC17072_p1, RrC3513_p1, RrC6183_p2, RrC4467_p6,
RrC2944_p3, RrC11488_p1, RrC2857_p1, RrC3875_p1, RrC2095_p1, RrC665_p3, RrC6463_p5, RrC4651_p1, RrC1780_p3, RrC6388_p1, RrC1525_p6, RrC3248_p4, RrC1506_p1, RrC9303_p1, RrC3603_p1, RrC6821_p2, RrC1840_p2, RrC6835_p1, RrC11873_p1, RrC15325_p2, RrC1972_p2, RrC2946_p1, RrC688_p3, RrC1493_p1, RrC1871_p3,
RrC6134_p2, RrC176_p11, RrC8551_p1, RrC8581_p2, RrC6221_p1, RrC7355_p2, RrC2168_p2, RrC2090_p5, RrC12891_p2, RrC1059_p1, RrC66_p10, RrC3998_p2, RrC70_p1, RrC90_p8, RrC44_p6, RrC3708_p2, RrC104_p8, RrC1529_p5, RrC1118_p6, RrC912_p3, RrC554_p6, RrC67_p9, RrC63_p6, RrC1092_p2, RrC732_p8,
RrC17127_p1, RrC432_p6, RrC2244_p2, RrC6579_p1, RrC4714_p2, RrC4850_p3, RrC2105_p3, RrC8581_p1
